RNA biosynthesis > RNA polymerase II-dependent transcription > transcription co-activation > SAGA complex > HAT histone acetyltransferase module > component ADA2
Oryza sativa ssp. japonica, MapMan bin assignment (PLAZA 5.0)

Identifier: 15.3.4.3.1.2
Parent bin: RNA biosynthesis > RNA polymerase II-dependent transcription > transcription co-activation > SAGA complex > HAT histone acetyltransferase module

Genes assigned to this bin (1):
- LOC4334126 (transcriptional adapter ADA2-like)
